AGORA2 Enterococcus faecalis ERR2221236: Terpenoid backbone biosynthesis
Organism: Enterococcus faecalis ERR2221236
12 reactions and 5 genes.

1. 1-deoxy-D-xylulose 5-phosphate synthase, EC 4.1.3.37
   Glyceraldehyde 3-phosphate + proton + Pyruvate => Carbon dioxide + 1-deoxy-D-xylulose 5-phosphate  (cytosol)

2. 1-deoxy-D-xylulose reductoisomerase, EC 1.1.1.267
   1-deoxy-D-xylulose 5-phosphate + proton + Nicotinamide adenine dinucleotide phosphate - reduced => 2-C-methyl-D-erythritol 4-phosphate + Nicotinamide adenine dinucleotide phosphate  (cytosol)

3. 2-C-methyl-D-erythritol 4-phosphate cytidylyltransferase, EC 2.7.7.60
   2-C-methyl-D-erythritol 4-phosphate + CTP + proton => 4-(cytidine 5-diphospho)-2-C-methyl-D-erythritol + Diphosphate  (cytosol)

4. 4-(cytidine 5-diphospho)-2-C-methyl-D-erythritol kinase, EC 2.7.1.148
   4-(cytidine 5-diphospho)-2-C-methyl-D-erythritol + ATP => 2-phospho-4-(cytidine 5-diphospho)-2-C-methyl-D-erythritol + ADP + proton  (cytosol)
   Genes: ERR2221236.contigs.RAST.CDS.924

5. 2-C-methyl-D-erythritol 2,4-cyclodiphosphate synthase, EC 4.6.1.12
   2-phospho-4-(cytidine 5-diphospho)-2-C-methyl-D-erythritol => 2-C-methyl-D-erythritol 2,4-cyclodiphosphate + CMP  (cytosol)
   Genes: ERR2221236.contigs.RAST.CDS.915

6. 2C-methyl-D-erythritol 2,4 cyclodiphosphate dehydratase, EC 1.17.7.1
   2-C-methyl-D-erythritol 2,4-cyclodiphosphate + Nicotinamide adenine dinucleotide - reduced => 1-hydroxy-2-methyl-2-(E)-butenyl 4-diphosphate + Water + Nicotinamide adenine dinucleotide  (cytosol)

7. 1-hydroxy-2-methyl-2-(E)-butenyl 4-diphosphate reductase (dmpp), EC 1.17.1.2
   1-hydroxy-2-methyl-2-(E)-butenyl 4-diphosphate + proton + Nicotinamide adenine dinucleotide - reduced => Dimethylallyl diphosphate + Water + Nicotinamide adenine dinucleotide  (cytosol)

8. geranylgeranyltranstransferase, EC 2.5.1.81
   2-trans,6-trans,10-trans-geranylgeranyl diphosphate(3-) + Isopentenyl diphosphate => all-trans-Pentaprenyl diphosphate + Diphosphate  (cytosol)
   Genes: (ERR2221236.contigs.RAST.CDS.1385 or ERR2221236.contigs.RAST.CDS.59) or ERR2221236.contigs.RAST.CDS.60

9. trans-pentaprenyltranstransferase, EC 2.5.1.90
   Isopentenyl diphosphate + all-trans-Pentaprenyl diphosphate => all-trans-Hexaprenyl diphosphate + Diphosphate  (cytosol)
   Genes: (ERR2221236.contigs.RAST.CDS.1385 or ERR2221236.contigs.RAST.CDS.59) or ERR2221236.contigs.RAST.CDS.60

10. trans-hexaprenyltranstransferase, EC 2.5.1.30
   all-trans-Hexaprenyl diphosphate + Isopentenyl diphosphate => all-trans-Heptaprenyl diphosphate + Diphosphate  (cytosol)
   Genes: ERR2221236.contigs.RAST.CDS.60 and (ERR2221236.contigs.RAST.CDS.59 or ERR2221236.contigs.RAST.CDS.1385)

11. all-trans-Heptaprenyltransferase, EC 2.5.1.90
   all-trans-Heptaprenyl diphosphate + Isopentenyl diphosphate => all-trans-Octaprenyl diphosphate + Diphosphate  (cytosol)

12. prenyl transferase, EC 2.5.1.30
   Farnesyl diphosphate + 4 Isopentenyl diphosphate => all-trans-Heptaprenyl diphosphate + 4 Diphosphate  (cytosol)

Genes: ERR2221236.contigs.RAST.CDS.924, ERR2221236.contigs.RAST.CDS.1385, ERR2221236.contigs.RAST.CDS.59, ERR2221236.contigs.RAST.CDS.60, ERR2221236.contigs.RAST.CDS.915